Lipopolysaccharide biosynthesis in Galbibacter orientalis DSM 19592

Class: Bacterial outer membrane biogenesis. Proteins placed by automatic annotation (unreviewed entries).

Member: 3-deoxy-8-phosphooctulonate synthase (EC 2.5.1.55). Genes: JoomaDRAFT_2125 (I3C676)
  D-arabinose 5-phosphate + phosphoenolpyruvate + H2O = 3-deoxy-alpha-D-manno-2-octulosonate-8-phosphate + phosphate [RHEA:14053]
